A KEGG organism pathway
Organism: Rathayibacter tanaceti (Prokaryotes > Bacteria > Actinomycetota > Rathayibacter)
Projected from a reference pathway through KEGG orthologs, so not all of it need apply to this organism.
Only part of this genome's gene assignments is listed here.

## Reactions
  di-trans,poly-cis-Undecaprenyl diphosphate => di-trans,poly-cis-Undecaprenyl phosphate. di-trans,poly-cis-Undecaprenyl diphosphate + H2O <=> di-trans,poly-cis-Undecaprenyl phosphate + Orthophosphate (R05627, EC 3.6.1.27). Catalysed by undecaprenyl-diphosphatase: GSU10_07435.

The pathway described above: Teichoic acid biosynthesis - Rathayibacter tanaceti
KEGG pathway rte00552
Class: Metabolism > Glycan biosynthesis and metabolism

Teichoic acids (TAs) are a class of cell surface glycopolymers found in the cell wall of Gram-positive bacteria. They are anionic polymers consisting of glycerol phosphate (GroP) or ribitol phosphate (RboP) repeat units linked by phosphodiester bonds. There are two types of teichoic acids: wall teichoic acid (WTA), which is attached to peptidoglycan by a disaccharide linkage unit, and lipoteichoic acid (LTA), which is attached to the plasma membrane by the Glc-DAG anchor. The repat units of both WTA and LTA may further be modified by glycosyl residues and/or D-alanine esters, generating structural variations.
